EMBL GEMs Aeromicrobium erythreum AR18: Cysteine Metabolism
Organism: Aeromicrobium erythreum AR18
9 reactions and 13 genes.
The model file names no subsystems; reactions are grouped by the subsystem or pathway that their identifiers have in BiGG, VMH, KEGG or MetaCyc, so a group may be only a fragment of its pathway.

1. Alanyl aminopeptidase (cys-gly) (AMPTASECG), EC 3.4.13.18
   Cys-Gly + H2O => L-Cysteine + Glycine  (cytosol)
   Genes: WP_067861329.1 or WP_067861638.1

2. Cysteine Desulfhydrase (CYSDS), EC 4.4.1.8
   L-Cysteine + H2O => Hydrogen sulfide + Ammonium + Pyruvate  (cytosol)
   Genes: WP_067858642.1

3. Cysteine synthase (CYSS), EC 2.5.1.65
   O-Acetyl-L-serine + Hydrogen sulfide => Acetate + L-Cysteine + H+  (cytosol)
   Genes: WP_067854571.1 or WP_067855706.1

4. Sulfate adenyltransferase (SADT2), EC 2.7.7.4
   ATP + GTP + H2O + Sulfate => Adenosine 5'-phosphosulfate + GDP + Phosphate + Diphosphate  (cytosol)
   Genes: WP_067859832.1 or (WP_067857338.1 and WP_067861524.1)

5. Adenylyl-sulfate kinase (ADSK), EC 2.7.1.25
   Adenosine 5'-phosphosulfate + ATP => ADP + H+ + 3'-Phosphoadenylyl sulfate  (cytosol)
   Genes: WP_083516499.1 or (WP_067857338.1 and WP_067861524.1)

6. Phosphoadenylyl-sulfate reductase (thioredoxin) (PAPSR), EC 1.8.4.8
   3'-Phosphoadenylyl sulfate + Reduced thioredoxin => 2 H+ + Adenosine 3',5'-bisphosphate + Sulfite + Oxidized thioredoxin  (cytosol)
   Genes: WP_067861107.1 or WP_083516363.1

7. 3',5'-bisphosphate nucleotidase (BPNT), EC 3.1.3.7
   H2O + Adenosine 3',5'-bisphosphate => AMP + Phosphate  (cytosol)

8. Serine O-acetyltransferase (SERAT), EC 2.3.1.30
   Acetyl-CoA + L-Serine <=> O-Acetyl-L-serine + Coenzyme A  (cytosol)
   Genes: WP_067857624.1 or WP_083516464.1

9. O-acetyl-L-serine sulfhydrylase (SLCYSS), EC 2.5.1.47
   O-Acetyl-L-serine + Thiosulfate => Acetate + S-Sulfo-L-cysteine  (cytosol)
   Genes: WP_067858642.1